A KEGG organism pathway
Organism: Nissabacter sp. SGAir0207 (Prokaryotes > Bacteria > Enterobacteria > Nissabacter)
Derived from the reference map by orthology, which does not show that the pathway is active here.

Reaction sequence 1:
Step 1: L-Aspartate => 4-Phospho-L-aspartate. ATP + L-Aspartate <=> ADP + 4-Phospho-L-aspartate (R00480, EC 2.7.2.4). Catalysed by aspartate kinase: C1N62_15850; bifunctional aspartokinase / homoserine dehydrogenase 1: C1N62_14670; bifunctional aspartokinase / homoserine dehydrogenase 2: metL (C1N62_16825).
Step 2: 4-Phospho-L-aspartate => L-Aspartate 4-semialdehyde. L-Aspartate 4-semialdehyde + Orthophosphate + NADP+ <=> 4-Phospho-L-aspartate + NADPH + H+ (R02291, EC 1.2.1.11). Catalysed by aspartate-semialdehyde dehydrogenase: asd (C1N62_00805).
Step 3: L-Aspartate 4-semialdehyde => (2S,4S)-4-Hydroxy-2,3,4,5-tetrahydrodipicolinate. L-Aspartate 4-semialdehyde + Pyruvate <=> (2S,4S)-4-Hydroxy-2,3,4,5-tetrahydrodipicolinate + H2O (R10147, EC 4.3.3.7). Catalysed by 4-hydroxy-tetrahydrodipicolinate synthase: dapA (C1N62_09220), C1N62_18890, C1N62_04230.
Step 4: (2S,4S)-4-Hydroxy-2,3,4,5-tetrahydrodipicolinate => 2,3,4,5-Tetrahydrodipicolinate. 2,3,4,5-Tetrahydrodipicolinate + NAD+ + H2O <=> (2S,4S)-4-Hydroxy-2,3,4,5-tetrahydrodipicolinate + NADH + H+ (R04198, EC 1.17.1.8). Catalysed by 4-hydroxy-tetrahydrodipicolinate reductase: C1N62_14500. Alternatively: 2,3,4,5-Tetrahydrodipicolinate + NADP+ + H2O <=> (2S,4S)-4-Hydroxy-2,3,4,5-tetrahydrodipicolinate + NADPH + H+ (R04199, EC 1.17.1.8). Catalysed by 4-hydroxy-tetrahydrodipicolinate reductase: C1N62_14500.
Step 5: 2,3,4,5-Tetrahydrodipicolinate => N-Succinyl-2-L-amino-6-oxoheptanedioate. Succinyl-CoA + 2,3,4,5-Tetrahydrodipicolinate + H2O <=> CoA + N-Succinyl-2-L-amino-6-oxoheptanedioate (R04365, EC 2.3.1.117). Catalysed by 2,3,4,5-tetrahydropyridine-2,6-dicarboxylate N-succinyltransferase: dapD (C1N62_03305).
Step 6: N-Succinyl-2-L-amino-6-oxoheptanedioate <=> N-Succinyl-LL-2,6-diaminoheptanedioate. N-Succinyl-LL-2,6-diaminoheptanedioate + 2-Oxoglutarate <=> N-Succinyl-2-L-amino-6-oxoheptanedioate + L-Glutamate (R04475, EC 2.6.1.17). Catalysed by acetylornithine/N-succinyldiaminopimelate aminotransferase: C1N62_01145.
Step 7: N-Succinyl-LL-2,6-diaminoheptanedioate => LL-2,6-Diaminoheptanedioate. N-Succinyl-LL-2,6-diaminoheptanedioate + H2O <=> Succinate + LL-2,6-Diaminoheptanedioate (R02734, EC 3.5.1.18). Catalysed by succinyl-diaminopimelate desuccinylase: C1N62_04265.
Step 8: LL-2,6-Diaminoheptanedioate <=> meso-2,6-Diaminoheptanedioate (R02735, EC 5.1.1.7). Catalysed by diaminopimelate epimerase: C1N62_16485.
Step 9: meso-2,6-Diaminoheptanedioate => L-Lysine. meso-2,6-Diaminoheptanedioate <=> L-Lysine + CO2 (R00451, EC 4.1.1.20). Catalysed by diaminopimelate decarboxylase: C1N62_03060.

Further reactions:
- meso-2,6-Diaminoheptanedioate => UDP-N-acetylmuramoyl-L-alanyl-gamma-D-glutamyl-meso-2,6-diaminopimelate. ATP + UDP-N-acetylmuramoyl-L-alanyl-D-glutamate + meso-2,6-Diaminoheptanedioate <=> ADP + Orthophosphate + UDP-N-acetylmuramoyl-L-alanyl-gamma-D-glutamyl-meso-2,6-diaminopimelate (R02788, EC 6.3.2.13). Catalysed by UDP-N-acetylmuramoyl-L-alanyl-D-glutamate--2,6-diaminopimelate ligase: C1N62_14260.
- UDP-N-acetylmuramoyl-L-alanyl-gamma-D-glutamyl-meso-2,6-diaminopimelate => UDP-N-acetylmuramoyl-L-alanyl-D-glutamyl-6-carboxy-L-lysyl-D-alanyl-D-alanine. ATP + UDP-N-acetylmuramoyl-L-alanyl-gamma-D-glutamyl-meso-2,6-diaminopimelate + D-Alanyl-D-alanine <=> ADP + Orthophosphate + UDP-N-acetylmuramoyl-L-alanyl-D-glutamyl-6-carboxy-L-lysyl-D-alanyl-D-alanine (R04617, EC 6.3.2.10). Catalysed by UDP-N-acetylmuramoyl-tripeptide--D-alanyl-D-alanine ligase: C1N62_14255.
- L-Homoserine <=> L-Aspartate 4-semialdehyde. L-Homoserine + NAD+ <=> L-Aspartate 4-semialdehyde + NADH + H+ (R01773, EC 1.1.1.3). Catalysed by bifunctional aspartokinase / homoserine dehydrogenase 1: C1N62_14670; bifunctional aspartokinase / homoserine dehydrogenase 2: metL.
- L-Homoserine <=> L-Aspartate 4-semialdehyde. L-Homoserine + NADP+ <=> L-Aspartate 4-semialdehyde + NADPH + H+ (R01775, EC 1.1.1.3). Catalysed by bifunctional aspartokinase / homoserine dehydrogenase 1: C1N62_14670; bifunctional aspartokinase / homoserine dehydrogenase 2: metL.

The pathway described above: Lysine biosynthesis - Nissabacter sp. SGAir0207
KEGG pathway nig00300
Class: Metabolism > Amino acid metabolism

Modules complete in this genome:
- Lysine biosynthesis, succinyl-DAP pathway, aspartate => lysine (M00016)
